Transport, Inner Membrane in Methanocella conradii HZ254
Subsystem of KBase model GCF_000251105.1, a genome-scale metabolic model of Methanocella conradii HZ254. It holds 8 reactions and 11 genes.
The model file names no subsystems; reactions are grouped by the subsystem or pathway that their identifiers have in BiGG, VMH, KEGG or MetaCyc, so a group may be only a fragment of its pathway.

1. Cob(1)alamin transport via ABC system (rxn10147_c0), EC 3.6.3.33
   H2O [cytosol] + ATP [cytosol] + Cbl [extracellular space] => ADP [cytosol] + Phosphate [cytosol] + H+ [cytosol] + Cbl [cytosol]
   Genes: MTC_RS01580 and MTC_RS08415 and MTC_RS11450 and MTC_RS08540 and MTC_RS08535

2. nonpolar-amino-acid-transporting ATPase (rxn05161_c0), EC 3.6.3.22
   H2O [cytosol] + ATP [cytosol] + L-Leucine [extracellular space] => ADP [cytosol] + Phosphate [cytosol] + H+ [cytosol] + L-Leucine [cytosol]
   Genes: MTC_RS00995 or MTC_RS05680

3. formate transport in via proton symport (rxn05559_c0)
   Formate [extracellular space] + H+ [extracellular space] <=> Formate [cytosol] + H+ [cytosol]
   Genes: MTC_RS10620

4. manganese transport in via proton symport (rxn05618_c0), EC 2.A.55.-.-
   Mn2+ [extracellular space] + H+ [extracellular space] => Mn2+ [cytosol] + H+ [cytosol]
   Genes: MTC_RS06430

5. nonpolar-amino-acid-transporting ATPase (rxn05179_c0), EC 3.6.3.22
   H2O [cytosol] + ATP [cytosol] + L-Isoleucine [extracellular space] => ADP [cytosol] + Phosphate [cytosol] + H+ [cytosol] + L-Isoleucine [cytosol]
   Genes: MTC_RS00995 or MTC_RS05680

6. ATP phosphohydrolase (polar-amino-acid-importing) (rxn05155_c0), EC 3.6.3.21, 7.4.2.1
   H2O [cytosol] + ATP [cytosol] + L-Glutamine [extracellular space] => ADP [cytosol] + Phosphate [cytosol] + L-Glutamine [cytosol] + H+ [cytosol]
   Genes: MTC_RS00350 and MTC_RS00360

7. nonpolar-amino-acid-transporting ATPase (rxn05168_c0), EC 3.6.3.22
   H2O [cytosol] + ATP [cytosol] + L-Valine [extracellular space] => ADP [cytosol] + Phosphate [cytosol] + H+ [cytosol] + L-Valine [cytosol]
   Genes: MTC_RS00995 or MTC_RS05680

8. D-glucose transport via PEP:Pyr PTS (rxn05226_c0)
   D-Glucose [extracellular space] + Phosphoenolpyruvate [cytosol] => Pyruvate [cytosol] + D-glucose-6-phosphate [cytosol]

Genes: MTC_RS01580, MTC_RS08415, MTC_RS11450, MTC_RS08540, MTC_RS08535, MTC_RS00995, MTC_RS05680, MTC_RS10620, MTC_RS06430, MTC_RS00350, MTC_RS00360